A KEGG organism pathway
Organism: Faecalitalea cylindroides (Prokaryotes > Bacteria > other Bacillota > Faecalitalea)
Projected from a reference pathway through KEGG orthologs, so not all of it need apply to this organism.

[Genes]
  EC1_15660: Predicted hydrolase of the metallo-beta-lactamase superfamily [K12574; EC 3.1.-.-]
  EC1_08560: chaperone protein DnaK [K04043]
  EC1_14760: chaperonin GroL [K04077; EC 5.6.1.7]

The pathway described above: RNA degradation - Faecalitalea cylindroides
KEGG pathway euc03018
Class: Genetic Information Processing > Folding, sorting and degradation
